GMP biosynthesis in Saliniradius amylolyticus

Class: Purine metabolism. Proteins placed by automatic annotation (unreviewed entries).

Sub-pathway: GMP from XMP (L-Gln route)
Step 1 of 1: GMP synthase (glutamine-hydrolyzing) (EC 6.3.5.2). Genes: guaA (HMF8227_02240, A0A2S2E4X9)
  XMP + L-glutamine + ATP + H2O = GMP + L-glutamate + AMP + diphosphate + 2 H(+) [RHEA:11680]
